Pathway: Carbapenem biosynthesis - Clostridium acetobutylicum EA 2018
KEGG pathway cay00332
Organism: Clostridium acetobutylicum EA 2018 (Prokaryotes > Bacteria > Clostridia > Clostridium)
Projected from a reference pathway through KEGG orthologs, so not all of it need apply to this organism.
Class: Metabolism > Biosynthesis of other secondary metabolites

Reactions
L-Glutamate => L-Glutamyl 5-phosphate. ATP + L-Glutamate <=> ADP + L-Glutamyl 5-phosphate (R00239, EC 2.7.2.11). Catalysed by glutamate 5-kinase: proB (CEA_G3256).
L-Glutamyl 5-phosphate => L-Glutamate 5-semialdehyde. L-Glutamate 5-semialdehyde + Orthophosphate + NADP+ <=> L-Glutamyl 5-phosphate + NADPH + H+ (R03313, EC 1.2.1.41). Catalysed by glutamate-5-semialdehyde dehydrogenase: proA (CEA_G3257).
